# Pantothenate and CoA biosynthesis - Paenacidovorax monticola
KEGG pathway amon00770
Organism: Paenacidovorax monticola (Prokaryotes > Bacteria > Betaproteobacteria > Paenacidovorax)
The steps and any description are KEGG's general ones. This genome's genes are matched to them by orthology.
Class: Metabolism > Metabolism of cofactors and vitamins

Pantothenate biosynthesis, valine/L-aspartate => pantothenate (module M00119, complete in this genome):
1. L-Valine <=> 3-Methyl-2-oxobutanoic acid. L-Valine + 2-Oxoglutarate <=> 3-Methyl-2-oxobutanoic acid + L-Glutamate (R01214, EC 2.6.1.42). Catalysed by branched-chain amino acid aminotransferase: H9L24_14355.
2. 3-Methyl-2-oxobutanoic acid => 2-Dehydropantoate. 5,10-Methylenetetrahydrofolate + 3-Methyl-2-oxobutanoic acid + H2O <=> Tetrahydrofolate + 2-Dehydropantoate (R01226, EC 2.1.2.11). Catalysed by 3-methyl-2-oxobutanoate hydroxymethyltransferase: panB (H9L24_11030).
3. 2-Dehydropantoate <=> (R)-Pantoate. (R)-Pantoate + NADP+ <=> 2-Dehydropantoate + NADPH + H+ (R02472, EC 1.1.1.169). Catalysed by 2-dehydropantoate 2-reductase: H9L24_14370.
4. New starting compound: L-Aspartate => beta-Alanine. L-Aspartate <=> beta-Alanine + CO2 (R00489, EC 4.1.1.11). Catalysed by aspartate 1-decarboxylase: H9L24_10975.
5. (R)-Pantoate + beta-Alanine => Pantothenate. ATP + (R)-Pantoate + beta-Alanine <=> AMP + Diphosphate + Pantothenate (R02473, EC 6.3.2.1). Catalysed by pantoate--beta-alanine ligase: H9L24_11035.

Coenzyme A biosynthesis, pantothenate => CoA (module M00120, partly present):
1. Pantothenate => D-4'-Phosphopantothenate. ATP + Pantothenate <=> ADP + D-4'-Phosphopantothenate (R03018, EC 2.7.1.33). Catalysed by type III pantothenate kinase: H9L24_18215.
2. D-4'-Phosphopantothenate => (R)-4'-Phosphopantothenoyl-L-cysteine. Reaction R04230 or R04231. No gene is listed for this step.
3. (R)-4'-Phosphopantothenoyl-L-cysteine => Pantetheine 4'-phosphate. Reaction R03269. No gene is listed for this step.
4. Pantetheine 4'-phosphate <=> Dephospho-CoA. ATP + Pantetheine 4'-phosphate <=> Diphosphate + Dephospho-CoA (R03035, EC 2.7.7.3). Catalysed by pantetheine-phosphate adenylyltransferase: coaD (H9L24_11110).
5. Dephospho-CoA => CoA. ATP + Dephospho-CoA <=> ADP + CoA (R00130, EC 2.7.1.24). Catalysed by dephospho-CoA kinase: H9L24_19950.

Further reactions:
  3-Aminopropanal => beta-Alanine. 3-Aminopropanal + NAD+ + H2O <=> beta-Alanine + NADH + H+ (R00904, EC 1.2.1.3). Catalysed by aldehyde dehydrogenase (NAD+): H9L24_01380, H9L24_19550.
  CoA + Apo-[acyl-carrier protein] => Acyl-carrier protein + Adenosine 3',5'-bisphosphate. CoA + Apo-[acyl-carrier protein] <=> Adenosine 3',5'-bisphosphate + Acyl-carrier protein (R01625, EC 2.7.8.7). Catalysed by holo-[acyl-carrier protein] synthase: H9L24_09585.
  Pyruvate => (S)-2-Acetolactate. (S)-2-Acetolactate + CO2 <=> 2 Pyruvate (R00226, EC 2.2.1.6). Catalysed by acetolactate synthase I/II/III large subunit: H9L24_01010, H9L24_08150; acetolactate synthase I/III small subunit: ilvN (H9L24_07055).
  (S)-2-Acetolactate => (R)-2,3-Dihydroxy-3-methylbutanoate. (R)-2,3-Dihydroxy-3-methylbutanoate + NADP+ <=> (S)-2-Acetolactate + NADPH + H+ (R04439, EC 1.1.1.86). Catalysed by ketol-acid reductoisomerase: ilvC (H9L24_07050).
  (R)-2,3-Dihydroxy-3-methylbutanoate => 3-Methyl-2-oxobutanoic acid. (R)-2,3-Dihydroxy-3-methylbutanoate <=> 3-Methyl-2-oxobutanoic acid + H2O (R04441, EC 4.2.1.9). Catalysed by dihydroxy-acid dehydratase: ilvD (H9L24_00585).
  5,6-Dihydrouracil <=> Uracil. 5,6-Dihydrouracil + NAD+ <=> Uracil + NADH + H+ (R00977, EC 1.3.1.1). Catalysed by dihydropyrimidine dehydrogenase (NAD+) subunit PreT: H9L24_21225; dihydropyrimidine dehydrogenase (NAD+) subunit PreA: preA (H9L24_21230).
  3-Ureidopropionate => beta-Alanine. 3-Ureidopropionate + H2O <=> beta-Alanine + CO2 + Ammonia (R00905, EC 3.5.1.6). Catalysed by beta-ureidopropionase / N-carbamoyl-L-amino-acid hydrolase: H9L24_16390, uraD (H9L24_20690), H9L24_21245.
  Pantetheine => Pantetheine 4'-phosphate. ATP + Pantetheine <=> ADP + Pantetheine 4'-phosphate (R02971, EC 2.7.1.33). Catalysed by type III pantothenate kinase: H9L24_18215.
  N-((R)-Pantothenoyl)-L-cysteine => (R)-4'-Phosphopantothenoyl-L-cysteine. ATP + N-((R)-Pantothenoyl)-L-cysteine <=> ADP + (R)-4'-Phosphopantothenoyl-L-cysteine (R04391, EC 2.7.1.33). Catalysed by type III pantothenate kinase: H9L24_18215.

Modules complete in this genome:
  Valine/isoleucine biosynthesis, pyruvate => valine / 2-oxobutanoate => isoleucine (M00019)
  Pantothenate biosynthesis, valine/L-aspartate => pantothenate (M00119)
